Base excision repair - Aggregatibacter sp. oral taxon 513
KEGG pathway agj03410
Organism: Aggregatibacter sp. oral taxon 513 (Prokaryotes > Bacteria > other Gammaproteobacteria > Aggregatibacter)
The steps and any description are KEGG's general ones. This genome's genes are matched to them by orthology.
Class: Genetic Information Processing > Replication and repair

Genes
nth (J5A60_05455): endonuclease III [K10773; EC 3.2.2.-, 4.2.99.18]
ung (J5A60_07095): uracil-DNA glycosylase [K03648; EC 3.2.2.27]
mutY (J5A60_07790): A/G-specific adenine glycosylase [K03575; EC 3.2.2.31]
mutM (J5A60_01230): bifunctional DNA-formamidopyrimidine glycosylase/DNA-(apurinic or apyrimidinic site) lyase [K10563; EC 3.2.2.23, 4.2.99.18]
J5A60_08510: DNA-3-methyladenine glycosylase I [K01246; EC 3.2.2.20]
xthA (J5A60_03955): exodeoxyribonuclease III [K01142; EC 3.1.11.2]
polA (J5A60_00255): DNA polymerase I [K02335; EC 2.7.7.7]
recJ (J5A60_06145): single-stranded-DNA-specific exonuclease RecJ [K07462; EC 3.1.-.-]
ligA (J5A60_07220): NAD-dependent DNA ligase LigA [K01972; EC 6.5.1.2]
